Pathway: D-Amino acid metabolism - Parazoarcus communis
KEGG pathway acom00470
Organism: Parazoarcus communis (Prokaryotes > Bacteria > Betaproteobacteria > Parazoarcus)
Derived from the reference map by orthology, which does not show that the pathway is active here.
Class: Metabolism > Metabolism of other amino acids

Reactions
  D-Arginine => 5-Guanidino-2-oxopentanoate. D-Arginine + Acceptor + H2O <=> 5-Guanidino-2-oxopentanoate + Ammonia + Reduced acceptor (R11018, EC 1.4.99.6). Catalysed by D-arginine dehydrogenase: CEW83_05870.
  D-Ornithine <=> 5-Amino-2-oxopentanoic acid. D-Ornithine + 2-Oxo acid <=> 5-Amino-2-oxopentanoic acid + D-Amino acid (R02459, EC 2.6.1.21). Catalysed by D-alanine transaminase: CEW83_15230.
  D-Arginine <=> 5-Guanidino-2-oxopentanoate. D-Arginine + 2-Oxo acid <=> 5-Guanidino-2-oxopentanoate + D-Amino acid (R02924, EC 2.6.1.21). Catalysed by D-alanine transaminase: CEW83_15230.
  L-Arginine <=> D-Arginine (R00567, EC 5.1.1.10). Catalysed by amino-acid racemase: CEW83_05570.
  L-Alanine <=> D-Alanine (R00401, EC 5.1.1.1). Catalysed by alanine racemase: alr (CEW83_15860).
  D-Alanine <=> Pyruvate. D-Alanine + 2-Oxoglutarate <=> Pyruvate + D-Glutamate (R01148, EC 2.6.1.21). Catalysed by D-alanine transaminase: CEW83_15230.
  D-Alanine => D-Alanyl-D-alanine. ATP + 2 D-Alanine <=> ADP + Orthophosphate + D-Alanyl-D-alanine (R01150, EC 6.3.2.4). Catalysed by D-alanine-D-alanine ligase: CEW83_18430.
  D-Alanine <=> Pyruvate. D-Amino acid + Pyruvate <=> 2-Oxo acid + D-Alanine (R01344, EC 2.6.1.21). Catalysed by D-alanine transaminase: CEW83_15230.
  L-Aspartate <=> D-Aspartate (R00491, EC 5.1.1.13). Catalysed by aspartate racemase: CEW83_11375.
  L-Glutamine <=> D-Glutamine (R00579, EC 5.1.1.10). Catalysed by amino-acid racemase: CEW83_05570.
  D-Glutamine => D-Glutamate. D-Glutamine + H2O <=> D-Glutamate + Ammonia (R01579, EC 3.5.1.2). Catalysed by glutaminase: CEW83_15455.
  D-Glutamate => UDP-N-acetylmuramoyl-L-alanyl-D-glutamate. ATP + UDP-N-acetylmuramoyl-L-alanine + D-Glutamate <=> ADP + Orthophosphate + UDP-N-acetylmuramoyl-L-alanyl-D-glutamate (R02783, EC 6.3.2.9). Catalysed by UDP-N-acetylmuramoylalanine--D-glutamate ligase: murD (CEW83_18410).
  L-Glutamate <=> D-Glutamate (R00260, EC 5.1.1.3). Catalysed by glutamate racemase: CEW83_09950.
  L-Serine <=> D-Serine (R00589, EC 5.1.1.10). Catalysed by amino-acid racemase: CEW83_05570.
  L-Ornithine <=> D-Ornithine (R00672, EC 5.1.1.10). Catalysed by amino-acid racemase: CEW83_05570.
  D-Phenylalanine => Phenylpyruvate. D-Phenylalanine + H2O + Quinone <=> Phenylpyruvate + Ammonia + Hydroquinone (R01374, EC 1.4.5.1). Catalysed by D-amino-acid dehydrogenase: CEW83_03365, CEW83_04395, CEW83_11355, CEW83_19250.
  D-Phenylalanine <=> Phenylpyruvate. D-Phenylalanine + 2-Oxoglutarate <=> Phenylpyruvate + D-Glutamate (R01582, EC 2.6.1.21). Catalysed by D-alanine transaminase: CEW83_15230.
  L-Cysteine <=> D-Cysteine (R00903, EC 5.1.1.10). Catalysed by amino-acid racemase: CEW83_05570.
  LL-2,6-Diaminoheptanedioate <=> meso-2,6-Diaminoheptanedioate (R02735, EC 5.1.1.7). Catalysed by diaminopimelate epimerase: CEW83_19755.
  meso-2,6-Diaminoheptanedioate => L-Lysine. meso-2,6-Diaminoheptanedioate <=> L-Lysine + CO2 (R00451, EC 4.1.1.20). Catalysed by diaminopimelate decarboxylase: lysA (CEW83_12520), CEW83_18875.
  L-Lysine <=> D-Lysine (R00460, EC 5.1.1.10). Catalysed by amino-acid racemase: CEW83_05570.
  D-Lysine => 6-Amino-2-oxohexanoate. D-Lysine + 2-Oxo acid <=> 6-Amino-2-oxohexanoate + D-Amino acid (R02851, EC 2.6.1.21). Catalysed by D-alanine transaminase: CEW83_15230.

Compounds on the reference map, across all species
Pyruvate; L-Glutamate; 2-Oxoglutarate; Oxaloacetate; Glycine; L-Alanine; L-Lysine; L-Aspartate; L-Arginine; L-Glutamine; L-Serine; L-Methionine; L-Ornithine; L-Phenylalanine; Acetaldehyde; L-Cysteine; D-Alanine; Putrescine; L-Histidine; L-Proline; Phenylpyruvate; L-Threonine; D-Glutamate; D-Aspartate; 5-Aminopentanoate; 2,5-Dioxopentanoate; D-Ornithine; N-Acetyl-L-glutamate; LL-2,6-Diaminoheptanedioate; meso-2,6-Diaminoheptanedioate; UDP-N-acetylmuramoyl-L-alanyl-D-glutamate; D-Lysine; D-Serine; D-Proline; D-Arginine; D-Cysteine; D-Glutamine; D-Threonine; D-Methionine; D-Alanyl-D-alanine; 5-Amino-2-oxopentanoic acid; Hydroxyproline; 4-Methylthio-2-oxobutanoic acid; Bacitracin; Cadaverine; D-Lombricine; 5-Oxo-D-proline; D-Phenylalanine; N-Phospho-D-lombricine; 6-Amino-2-oxohexanoate; 2-Amino-4-oxopentanoic acid; cis-4-Hydroxy-D-proline; 1-Pyrroline-2-carboxylate; 5-Guanidino-2-oxopentanoate; 5-D-Glutamyl-D-glutamyl-peptide; (2R,4S)-2,4-Diaminopentanoate; O-D-Alanyl-poly(ribitol phosphate); 1-Pyrroline-4-hydroxy-2-carboxylate; D-Alanyl-alanyl-poly(glycerolphosphate); (2R,5S)-2,5-Diaminohexanoate; N-Acetyl-D-phenylalanine; 2-Amino-5-oxohexanoate; Linatine; 2-Oxo-4-hydroxy-5-aminovalerate; Pyrrole-2-carboxylate; D-Histidine; Staphylopine; (2S)-2-Amino-4-{[(1R)-1-carboxy-2-(1H-imidazol-4-yl)ethyl]amino}butanoate; N-Acetyl-D-glutamate; N-[(3S)-3-Amino-3-carboxypropyl]-L-histidine

Related pathways
  Glycolysis / Gluconeogenesis; Citrate cycle (TCA cycle); Alanine, aspartate and glutamate metabolism; Glycine, serine and threonine metabolism; Cysteine and methionine metabolism; Lysine biosynthesis; Lysine degradation; Arginine and proline metabolism; Histidine metabolism; Phenylalanine metabolism; Peptidoglycan biosynthesis; Pyruvate metabolism
